Taurine and hypotaurine metabolism - Aeromicrobium sp. A1-2
KEGG pathway aeb00430
Organism: Aeromicrobium sp. A1-2 (Prokaryotes > Bacteria > Actinomycetota > Aeromicrobium)
The steps and any description are KEGG's general ones. This genome's genes are matched to them by orthology.
Class: Metabolism > Metabolism of other amino acids

## Reactions
* Acetyl phosphate <=> Acetate. ATP + Acetate <=> ADP + Acetyl phosphate (R00315, EC 2.7.2.1). Catalysed by acetate kinase: C6I20_16410.
* 2-Oxoglutarate + Taurine => L-Glutamate + Sulfoacetaldehyde. Taurine + 2-Oxoglutarate <=> Sulfoacetaldehyde + L-Glutamate (R01684, EC 2.6.1.55). Catalysed by taurine---2-oxoglutarate transaminase: C6I20_10080.
* Taurine => 5-L-Glutamyl-taurine. (5-L-Glutamyl)-peptide + Taurine <=> Peptide + 5-L-Glutamyl-taurine (R01687, EC 2.3.2.2). Catalysed by gamma-glutamyltranspeptidase / glutathione hydrolase: C6I20_01885.
* L-Alanine <=> Pyruvate. L-Alanine + NAD+ + H2O <=> Pyruvate + Ammonia + NADH + H+ (R00396, EC 1.4.1.1). Catalysed by alanine dehydrogenase: ald (C6I20_12860).
